L-arginine biosynthesis in Acinetobacter qingfengensis

Class: Amino-acid biosynthesis. Proteins placed by automatic annotation (unreviewed entries).

Sub-pathway: N(2)-acetyl-L-ornithine from L-glutamate
Step 1 of 4: amino-acid N-acetyltransferase (EC 2.3.1.1). Genes: argA (BJI46_07195, A0A1E7QWP2)
  L-glutamate + acetyl-CoA = N-acetyl-L-glutamate + CoA + H(+) [RHEA:24292]
Step 1 of 4: amino-acid N-acetyltransferase (EC 2.3.1.1); glutamate N-acetyltransferase (EC 2.3.1.35). Genes: argJ (BJI46_12265, A0A1E7RAT6)
  L-glutamate + acetyl-CoA = N-acetyl-L-glutamate + CoA + H(+) [RHEA:24292]
  N(2)-acetyl-L-ornithine + L-glutamate = N-acetyl-L-glutamate + L-ornithine [RHEA:15349]
Step 2 of 4: acetylglutamate kinase (EC 2.7.2.8). Genes: argB (BJI46_07920, A0A1E7REM9)
  N-acetyl-L-glutamate + ATP = N-acetyl-L-glutamyl 5-phosphate + ADP [RHEA:14629]
Step 3 of 4: N-acetyl-gamma-glutamyl-phosphate reductase (EC 1.2.1.38). Genes: argC (BJI46_08895, A0A1E7RDZ2)
  N-acetyl-L-glutamate 5-semialdehyde + phosphate + NADP(+) = N-acetyl-L-glutamyl 5-phosphate + NADPH + H(+) [RHEA:21588]
Step 4 of 4: acetylornithine transaminase (EC 2.6.1.11). Genes: argD (BJI46_12005, A0A1E7RAR0), argD (BJI46_10090, A0A1E7RDS4)
  N(2)-acetyl-L-ornithine + 2-oxoglutarate = N-acetyl-L-glutamate 5-semialdehyde + L-glutamate [RHEA:18049]

Sub-pathway: carbamoyl phosphate from bicarbonate
Step 1 of 1: carbamoyl-phosphate synthase (glutamine-hydrolyzing) (EC 6.3.5.5). Genes: carA (BJI46_07870, A0A1E7REM2)
  hydrogencarbonate + L-glutamine + 2 ATP + H2O = carbamoyl phosphate + L-glutamate + 2 ADP + phosphate + 2 H(+) [RHEA:18633]
  L-glutamine + H2O = L-glutamate + NH4(+) [RHEA:15889]
Step 1 of 1: carbamoyl-phosphate synthase (glutamine-hydrolyzing) (EC 6.3.5.5); carbamoyl-phosphate synthase (ammonia) (EC 6.3.4.16). Genes: carB (BJI46_07860, A0A1E7RES7)
  hydrogencarbonate + L-glutamine + 2 ATP + H2O = carbamoyl phosphate + L-glutamate + 2 ADP + phosphate + 2 H(+) [RHEA:18633]
  hydrogencarbonate + NH4(+) + 2 ATP = carbamoyl phosphate + 2 ADP + phosphate + 2 H(+) [RHEA:18029]

Sub-pathway: L-arginine from L-ornithine and carbamoyl phosphate
Step 2 of 3: argininosuccinate synthase (EC 6.3.4.5). Genes: BJI46_12645 (A0A1E7R8Y9)
  L-citrulline + L-aspartate + ATP = 2-(N(omega)-L-arginino)succinate + AMP + diphosphate + H(+) [RHEA:10932]
Step 3 of 3: argininosuccinate lyase (EC 4.3.2.1). Genes: argH (BJI46_02255, A0A1E7RD93)
  2-(N(omega)-L-arginino)succinate = fumarate + L-arginine [RHEA:24020]
